# Pentose and glucuronate interconversions - Halomicrobium sp. LC1Hm
KEGG pathway hall00040
Organism: Halomicrobium sp. LC1Hm (Prokaryotes > Archaea > Methanobacteriota > Halomicrobium)
The steps and any description are KEGG's general ones. This genome's genes are matched to them by orthology.
Class: Metabolism > Carbohydrate metabolism

[Reactions]
UDP-glucose <=> UDP-glucuronate. UDP-glucose + H2O + 2 NAD+ <=> UDP-glucuronate + 2 NADH + 2 H+ (R00286, EC 1.1.1.22). Catalysed by UDPglucose 6-dehydrogenase: aglM (LC1Hm_0977).
D-Xylose => D-Xylonolactone. D-Xylose + NAD+ <=> D-Xylonolactone + NADH + H+ (R01429, EC 1.1.1.121, 1.1.1.175). Catalysed by D-xylose 1-dehydrogenase (NADP+, D-xylono-1,5-lactone-forming): xdh2 (LC1Hm_2790).
D-Xylose => D-Xylonolactone. D-Xylose + NADP+ <=> D-Xylonolactone + NADPH + H+ (R01430, EC 1.1.1.179). Catalysed by D-xylose 1-dehydrogenase (NADP+, D-xylono-1,5-lactone-forming): xdh2.
D-Xylose => D-Xylono-1,4-lactone. D-Xylose + NADP+ <=> D-Xylono-1,4-lactone + NADPH + H+ (R12643, EC 1.1.1.424). Catalysed by D-xylose 1-dehydrogenase (NADP+, D-xylono-1,4-lactone-forming): xdh (LC1Hm_1813).
4-Deoxy-L-threo-hex-4-enopyranuronate <=> 5-Dehydro-4-deoxy-D-glucuronate (R13196, EC 4.2.99.25). Catalysed by unsaturated pyranuronate lyase: LC1Hm_0810.
